Hippo signaling pathway - Trichechus manatus latirostris (Florida manatee)
KEGG pathway tmu04390
Organism: Trichechus manatus latirostris (Florida manatee) (Eukaryotes > Animals > Mammals > other Eutheria)
Projected from a reference pathway through KEGG orthologs, so not all of it need apply to this organism.
Class: Environmental Information Processing > Signal transduction

Hippo signaling is an evolutionarily conserved signaling pathway that controls organ size from flies to humans. In humans and mice, the pathway consists of the MST1 and MST2 kinases, their cofactor Salvador and LATS1 and LATS2. In response to high cell densities, activated LATS1/2 phosphorylates the transcriptional coactivators YAP and TAZ, promoting its cytoplasmic localization, leading to cell apoptosis and restricting organ size overgrowth. When the Hippo pathway is inactivated at low cell density, YAP/TAZ translocates into the nucleus to bind to the transcription enhancer factor (TEAD/TEF) family of transcriptional factors to promote cell growth and proliferation. YAP/TAZ also interacts with other transcriptional factors or signaling molecules, by which Hippo pathway-mediated processes are interconnected with those of other key signaling cascades, such as those mediated by TGF-beta and Wnt growth factors.

Interactions and regulation (reference wiring, genes placed by orthology)
- CRB2 binds CRB2.
- CDH1 binds CDH1.
- PARD3 binds PARD6G/PARD6A/PARD6B.
- PARD6G/PARD6A/PARD6B binds PRKCZ/PRKCI.
- PATJ binds PALS1.
- PALS1 binds AMOT.
- AMOT binds YAP1/WWTR1.
- WTIP/AJUBA/LIMD1 inhibits SAV1 and LATS2.
- LATS2 inhibits YAP1/WWTR1 by phosphorylation.
- The complex of LLGL1/LLGL2 + SCRIB + DLG1 group (DLG1, DLG2, DLG3, DLG4, DLG5) indirectly inhibits YAP1/WWTR1.
- The complex of WWC1 + NF2 + FRMD6 indirectly activates STK3.
- STK3 activates LATS2 and MOB1B/MOB1A by phosphorylation.
- BTRC/FBXW11 inhibits YAP1/WWTR1.
- CSNK1D/CSNK1E inhibits YAP1/WWTR1.
- The complex of YAP1/WWTR1 + TP73 induces expression of BBC3.
- The complex of YAP1/WWTR1 + TEAD3 group (TEAD3, TEAD1, TEAD2, TEAD4) induces expression of CCN2 and GLI2.
- TGFB1/TGFB2/TGFB3 activates TGFBR1/TGFBR2.
- TGFBR1/TGFBR2 activates SMAD2/SMAD3 by phosphorylation.
- SMAD2/SMAD3 activates BMPR1A/BMPR1B/BMPR2 and SMAD1 by phosphorylation.
- SMAD2/SMAD3 binds SMAD4.
- BMPR1A/BMPR1B/BMPR2 activates SMAD1 by phosphorylation.
- SMAD1 binds SMAD4.
- The complex of SMAD7 + YAP1 inhibits TGFBR1/TGFBR2 and SMAD2/SMAD3.
- RASSF6 inhibits STK3.
- RASSF1 activates STK3.
- PPP2CA group (PPP2CA, PPP2CB, PPP2R1B, PPP2R1A, PPP2R2C, PPP2R2B, PPP2R2A, PPP2R2D) inhibits STK3 by dephosphorylation.
- PPP2CA group activates YAP1/WWTR1 by dephosphorylation.
- The complex of PPP1CA/PPP1CB/PPP1CC + TP53BP2 activates YAP1/WWTR1 by dephosphorylation.
- YAP1/WWTR1 induces expression of AREG, BIRC5, AFP, ITGB2 and FGF1.
- The complex of SMAD4 + YAP1/WWTR1 + SMAD2/SMAD3 induces expression of SMAD7, SERPINE1 and CCN2.
- BMP4 group (BMP4, BMP5, BMP6, BMP7, GDF5, GDF6, AMH, 101340527 [BMP8], 101361843 [BMP8]) activates BMPR1A/BMPR1B/BMPR2.
- WNT1 group (WNT1, WNT2, WNT2B, WNT3, WNT3A, WNT4, WNT5A, WNT5B, WNT6, WNT7A, WNT7B, WNT8B, WNT8A, WNT9B, WNT9A, WNT10A, WNT10B, WNT11, WNT16) activates FZD7 group (FZD7, FZD1, FZD2, FZD3, FZD4, FZD5, FZD8, FZD6, FZD10, FZD9).
- FZD7 group activates DVL1/DVL2/DVL3.
- The complex of CSNK1D/CSNK1E + DVL1/DVL2/DVL3 inhibits GSK3B.
- GSK3B inhibits the complex of CTNNB1 + APC/APC2 + AXIN1/AXIN2 by phosphorylation.
- The complex of WWTR1 + YWHAQ group (YWHAQ, YWHAZ, YWHAB, YWHAE, YWHAG, YWHAH) inhibits CSNK1D/CSNK1E.
- CTNNB1 activates TCF7 group (TCF7, TCF7L1, TCF7L2, LEF1).
- The complex of SMAD1 + SMAD4 + YAP1 induces expression of ID1 and ID2.
- The complex of TCF7 group + TEAD3 group + YAP1 induces expression of AXIN1/AXIN2, NKD1/NKD2, MYC, CCND1/CCND2/CCND3, SOX2, SNAI2 and BIRC2/BIRC3/BIRC5.
- ACTG1/ACTB indirectly activates STK3.
- CTNNA3/CTNNA2/CTNNA1 activates YWHAQ group.
- YWHAQ group binds YAP1/WWTR1.

Genes
- WNT2 (101344186): protein Wnt-2 [K00182]
- WNT2B (101351340): protein Wnt-2b [K00182]
- WNT3 (101341899): proto-oncogene Wnt-3 [K00312]
- WNT3A (101345396): protein Wnt-3a [K00312]
- WNT4 (101361433): LOW QUALITY PROTEIN: protein Wnt-4 [K00408]
- WNT5A (101358885): protein Wnt-5a isoform X2 [K00444]
- WNT5B (101359902): protein Wnt-5b [K00444]
- WNT6 (101341737): LOW QUALITY PROTEIN: protein Wnt-6 [K00445]
- WNT7A (101341781): protein Wnt-7a [K00572]
- WNT7B (101348949): protein Wnt-7b [K00572]
- WNT8B (101342296): protein Wnt-8b [K00714]
- WNT8A (101342423): protein Wnt-8a [K00714]
- WNT9B (101342156): protein Wnt-9b [K01064]
- WNT9A (101360002): protein Wnt-9a [K01064]
- WNT10A (101347671): protein Wnt-10a [K01357]
- WNT10B (101351717): protein Wnt-10b [K01357]
- WNT11 (101340313): protein Wnt-11 [K01384]
- WNT16 (101359317): protein Wnt-16 [K01558]
- APC (101341158): adenomatosis polyposis coli protein [K02085]
- APC2 (101346660): adenomatosis polyposis coli protein [K02085]
- CTNNB1 (101351897): catenin beta 1 [K02105]
- AXIN1 (101346985): axin 1 [K02157]
- FZD2 (101347661): frizzled-2 [K02235]
- FZD3 (101357820): frizzled-3 [K02329]
- DVL1 (101353682): segment polarity protein dishevelled homolog DVL-1 isoform X1 [K02353]
- DVL2 (101360142): segment polarity protein dishevelled homolog DVL-2 [K02353]
- DVL3 (101362049): segment polarity protein dishevelled homolog DVL-3 [K02353]
- FZD4 (101359840): frizzled-4 [K02354]
- FZD5 (101358150): frizzled-5 [K02375]
- FZD8 (101361647): frizzled-8 [K02375]
- FZD6 (101348322): frizzled-6 [K02376]
- FZD7 (101347003): frizzled-7 [K02432]
- FZD1 (101348994): frizzled-1 [K02432]
- TCF7 (101350837): LOW QUALITY PROTEIN: transcription factor 7 [K02620]
- FZD10 (101356576): frizzled-10 [K02842]
- FZD9 (101360249): frizzled-9 [K02842]
- GSK3B (101349186): glycogen synthase kinase 3 beta [K03083; EC 2.7.11.26]
- WNT1 (101352160): proto-oncogene Wnt-1 [K03209]
- NKD1 (101341459): protein naked cuticle homolog 1 [K03213]
- NKD2 (101344726): protein naked cuticle homolog 2 [K03213]
- BTRC (101345935): F-box/WD repeat-containing protein 1A isoform X1 [K03362]
- FBXW11 (101354147): F-box/WD repeat-containing protein 11 isoform X2 [K03362]
- PPP2R1B (101344236): serine/threonine-protein phosphatase 2A 65 kDa regulatory subunit A beta isoform isoform X3 [K03456]
- PPP2R1A (101347357): serine/threonine-protein phosphatase 2A 65 kDa regulatory subunit A alpha isoform [K03456]
- SERPINE1 (101348466): plasminogen activator inhibitor 1 [K03982]
- PARD3 (101355481): partitioning defective protein 3 [K04237]
- PPP2R2C (101343363): protein phosphatase 2, regulatory subunit B, gamma [K04354]
- PPP2R2B (101347198): serine/threonine-protein phosphatase 2A 55 kDa regulatory subunit B beta isoform isoform X1 [K04354]
- PPP2R2A (101352293): serine/threonine-protein phosphatase 2A 55 kDa regulatory subunit B alpha isoform isoform X2 [K04354]
- PPP2R2D (101358479): serine/threonine-protein phosphatase 2A 55 kDa regulatory subunit B delta isoform isoform X1 [K04354]
- MYC (101349786): myc proto-oncogene protein [K04377]
- PPP2CA (101350333): serine/threonine-protein phosphatase 2A catalytic subunit alpha isoform isoform X1 [K04382; EC 3.1.3.16]
- PPP2CB (101358337): serine/threonine-protein phosphatase 2A catalytic subunit beta isoform [K04382; EC 3.1.3.16]
- AXIN2 (101347495): axin 2 [K04385]
- TGFBR2 (101354258): TGF-beta receptor type-2 [K04388; EC 2.7.11.30]
- STK3 (101355756): serine/threonine kinase 3 [K04412]
- TCF7L1 (101341696): transcription factor 7-like 1 [K04490]
- TCF7L2 (101345532): transcription factor 7-like 2 isoform X1 [K04491]
- LEF1 (101345125): lymphoid enhancer-binding factor 1 isoform X2 [K04492]
- SMAD2 (101348656): mothers against decapentaplegic homolog 2 isoform X1 [K04500]
- SMAD4 (101358763): mothers against decapentaplegic homolog 4 [K04501]
- CCND1 (101359745): G1/S-specific cyclin-D1 [K04503]
- BMP4 (101356019): bone morphogenetic protein 4 [K04662]
- BMP5 (101352224): bone morphogenetic protein 5 [K04663]
- GDF5 (101351654): growth differentiation factor 5 [K04664]
- AMH (101340301): anti-mullerian hormone [K04665]
- BMPR2 (101348356): bone morphogenetic protein receptor type-2 [K04671; EC 2.7.11.30]
- BMPR1A (101343375): bone morphogenetic protein receptor type-1A [K04673; EC 2.7.11.30]
- TGFBR1 (101359953): TGF-beta receptor type-1 [K04674; EC 2.7.11.30]
- SMAD1 (101352979): mothers against decapentaplegic homolog 1 [K04676]
- ID1 (101347222): DNA-binding protein inhibitor ID-1 [K04680]
- CDH1 (101350182): cadherin 1, type 1, E-cadherin [K05689]
- CTNNA3 (101343640): catenin alpha [K05691]
- CTNNA2 (101360973): catenin alpha [K05691]
- CTNNA1 (101361370): catenin alpha [K05691]
- ACTG1 (101344372): actin, cytoplasmic 2 [K05692]
- ACTB (101358156): actin, cytoplasmic 1 [K05692]
- SNAI2 (101345704): zinc finger protein SNAI2 [K05706]
- PRKCI (101354778): protein kinase C iota type [K06069; EC 2.7.11.13]
- PALS1 (101355926): MAGUK p55 subfamily member 5 [K06091]
- PATJ (101350676): InaD-like protein [K06092]
- PARD6G (101354617): partitioning defective 6 homolog gamma [K06093]
- PARD6A (101357690): partitioning defective 6 homolog alpha isoform X2 [K06093]
- PARD6B (101357856): partitioning defective 6 homolog beta isoform X1 [K06093]
- LLGL1 (101350576): lethal(2) giant larvae protein homolog 1 isoform X1 [K06094]
- LLGL2 (101352779): lethal(2) giant larvae protein homolog 2 [K06094]
- PPP1CA (101344889): serine/threonine-protein phosphatase PP1-alpha catalytic subunit isoform X1 [K06269; EC 3.1.3.16]
- PPP1CB (101345455): serine/threonine-protein phosphatase PP1-beta catalytic subunit [K06269; EC 3.1.3.16]
- PPP1CC (101346316): serine/threonine-protein phosphatase PP1-gamma catalytic subunit [K06269; EC 3.1.3.16]
- ITGB2 (101349050): integrin beta-2 [K06464]
- YWHAE (101343175): 14-3-3 protein epsilon [K06630]
- MOB1B (101348961): MOB kinase activator 1B [K06685]
- MOB1A (101349669): MOB kinase activator 1A isoform X1 [K06685]
- CCN2 (101354381): connective tissue growth factor [K06827]
- BIRC5 (101348672): baculoviral IAP repeat-containing protein 5 [K08731]
- LATS2 (101344175): serine/threonine-protein kinase LATS2 [K08791; EC 2.7.11.1]
- CSNK1D (101359274): casein kinase 1, delta [K08959; EC 2.7.11.1]
- CSNK1E (101361763): casein kinase I isoform X2 [K08960; EC 2.7.11.1]
- TEAD3 (101342973): transcriptional enhancer factor TEF-5 [K09448]
- TEAD1 (101351123): transcriptional enhancer factor TEF-1 [K09448]
- TEAD2 (101352290): transcriptional enhancer factor TEF-4 isoform X1 [K09448]
- TEAD4 (101353323): transcriptional enhancer factor TEF-3 isoform X1 [K09448]
- AREG (101356196): amphiregulin [K09782]
- RASSF1 (101343214): Ras association domain-containing protein 1 [K09850]
- RASSF6 (101347446): Ras association domain-containing protein 6 [K09854]
- BBC3 (101348022): bcl-2-binding component 3 [K10132]
- TP73 (101346253): tumor protein p73 isoform X1 [K10148]
- CCND2 (101351510): G1/S-specific cyclin-D2 isoform X1 [K10151]
- CCND3 (101351688): G1/S-specific cyclin-D3 isoform X1 [K10152]
- DLG4 (101360753): disks large homolog 4 isoform X2 [K11828]
- DLG2 (101352480): discs large protein 2 [K12075]
- DLG1 (101353387): disks large protein 1 [K12076]
- TGFB1 (101342543): transforming growth factor beta-1 isoform X2 [K13375]
- TGFB2 (101347669): transforming growth factor beta-2 isoform X1 [K13376]
- TGFB3 (101358028): transforming growth factor beta-3 [K13377]
- BMPR1B (101344166): bone morphogenetic protein receptor type-1B [K13578; EC 2.7.11.30]
- BIRC2 (101342531): baculoviral IAP repeat-containing protein 2 [K16060]
- BIRC3 (101342785): baculoviral IAP repeat-containing protein 3 isoform X1 [K16060]
- AFP (101348193): alpha-fetoprotein [K16144]
- SCRIB (101356504): protein scribble [K16175]
- YWHAQ (101350286): 14-3-3 protein theta [K16197]
- YWHAZ (101351914): 14-3-3 protein zeta/delta [K16197]
- YWHAB (101352499): 14-3-3 protein beta/alpha isoform X2 [K16197]
- YWHAG (101346170): 14-3-3 protein gamma [K16198]
- YWHAH (101349204): 14-3-3 protein eta [K16198]
- BMP6 (101354726): bone morphogenetic protein 6 [K16620]
- BMP7 (101351391): bone morphogenetic protein 7 [K16621]
- 101340527: bone morphogenetic protein 8B [K16622]
- 101361843: bone morphogenetic protein 8B [K16622]
- CRB2 (101358223): protein crumbs homolog 2 [K16681]
- WTIP (101342058): Wilms tumor protein 1-interacting protein [K16682]
- AJUBA (101344350): LIM domain-containing protein ajuba [K16682]
- LIMD1 (101361394): LIM domain-containing protein 1 [K16682]
- NF2 (101356974): merlin [K16684]
- WWC1 (101359691): protein KIBRA [K16685]
- SAV1 (101349256): scaffold protein salvador [K16686]
- YAP1 (101343035): transcriptional coactivator YAP1 [K16687]
- SOX2 (101356483): transcription factor SOX-2 [K16796]
- GLI2 (101342888): LOW QUALITY PROTEIN: zinc finger protein GLI2 [K16798]
- AMOT (101355969): angiomotin [K16819]
- WWTR1 (101343783): WW domain-containing transcription regulator protein 1 [K16820]
- FRMD6 (101352176): FERM domain-containing protein 6 [K16822]
- TP53BP2 (101354332): apoptosis-stimulating of p53 protein 2 [K16823]
- ID2 (101352961): DNA-binding protein inhibitor ID-2 [K17693]
- FGF1 (101359380): fibroblast growth factor 1 isoform X1 [K18496]
- PRKCZ (101350086): protein kinase C zeta type isoform X1 [K18952; EC 2.7.11.13]
- SMAD7 (101347481): mothers against decapentaplegic homolog 7 [K19631]
- GDF6 (101360117): growth differentiation factor 6 [K20012]
- DLG3 (101356813): discs large protein 3 [K21098]
- SMAD3 (101344857): mothers against decapentaplegic homolog 3 [K23605]
- DLG5 (101341346): discs large protein 5 [K24050]
